Target: Rab35
Organism: Rattus norvegicus (translated from human by orthology)
Evidence: text mining, prediction, high-throughput screens or automatic expansion of pathway diagrams; not curated as such by hand
Identifier: A0A8I6ADQ8

Text-mined or predicted regulation:
1. Transcription factors without a cited paper, each regulates transcription of Rab35: A6JL80, A6JMJ5, Bach2, Nfe2, Zfx [ReMap, DoRothEA confidence D]; E2f4 [ARACNe-GTEx, HOCOMOCO, JASPAR, PAZAR, DoRothEA confidence B]; Egr1, Ets1, Tfap2c [PAZAR, DoRothEA confidence D]; Nrf1 [ENCODE-proximal]